# Endocytosis - Jatropha curcas (Barbados nut)
KEGG pathway jcu04144
Organism: Jatropha curcas (Barbados nut) (Eukaryotes > Plants > Eudicots > Spurge family)
Derived from the reference map by orthology, which does not show that the pathway is active here.
Class: Cellular Processes > Transport and catabolism

Interactions and regulation (reference wiring, genes placed by orthology)
- 105645121 [CHMP5] binds SKD1/105636077 [VPS4].
- SKD1/105636077 [VPS4] binds EXT-LIKE.
- 105642715 [CHMP7] binds 105637804 [CHMP4A_B].
- 105637804 [CHMP4A_B] binds 105636899 [PDCD6IP].
- 105631503 [CHMP1] binds the complex of SKD1/105636077 [VPS4] + EXT-LIKE and VPS2.3 group (VPS2.3, 105636811 [CHMP2A], 105631407 [CHMP2A], 105637938 [CHMP2A]).

Genes
- 105633365: phosphatidylinositol 4-phosphate 5-kinase 8 [K00889; EC 2.7.1.68]
- PIP5K9 (105642295): phosphatidylinositol 4-phosphate 5-kinase 9 isoform X2 [K00889; EC 2.7.1.68]
- 105650265: phosphatidylinositol 4-phosphate 5-kinase 2 [K00889; EC 2.7.1.68]
- 105631228: phosphatidylinositol 4-phosphate 5-kinase 6 isoform X1 [K00889; EC 2.7.1.68]
- PIP5K2 (105638884): phosphatidylinositol 4-phosphate 5-kinase 1 [K00889; EC 2.7.1.68]
- PLDALPHA2 (105634864): phospholipase D alpha 1 [K01115; EC 3.1.4.4]
- 105628511: phospholipase D delta [K01115; EC 3.1.4.4]
- 105628512: phospholipase D delta [K01115; EC 3.1.4.4]
- PLDEPSILON (105631479): phospholipase D alpha 4 [K01115; EC 3.1.4.4]
- PLDP1 (105643475): phospholipase D zeta 1 isoform X1 [K01115; EC 3.1.4.4]
- 105633323: phospholipase D delta [K01115; EC 3.1.4.4]
- 105643068: phospholipase D beta 2 [K01115; EC 3.1.4.4]
- 105637642: LOW QUALITY PROTEIN: phospholipase D alpha 1 [K01115; EC 3.1.4.4]
- 105645909: phospholipase D beta 1 [K01115; EC 3.1.4.4]
- 105639370: phospholipase D alpha 1 [K01115; EC 3.1.4.4]
- 105635283: phospholipase D delta [K01115; EC 3.1.4.4]
- 105647467: phospholipase D zeta 1 isoform X2 [K01115; EC 3.1.4.4]
- ADL6 (105629708): LOW QUALITY PROTEIN: dynamin-2A [K01528; EC 3.6.5.5]
- 105642416: LOW QUALITY PROTEIN: dynamin-2A [K01528; EC 3.6.5.5]
- 105645950: clathrin heavy chain 1 [K04646]
- 105637345: AP-2 complex subunit alpha-1 [K11824]
- 105638614: AP-2 complex subunit mu [K11826]
- 105635348: AP-2 complex subunit sigma [K11827]
- 105629287: clathrin interactor EPSIN 2 [K12471]
- 105628254: epsin-3 [K12471]
- 105632240: epsin-3 [K12471]
- 105638184: clathrin interactor EPSIN 1 [K12471]
- 105649432: epsin-3 [K12471]
- 105635211: epidermal growth factor receptor substrate 15-like 1 [K12472]
- 105628574: epidermal growth factor receptor substrate 15-like 1 [K12472]
- 105629165: protein EARLY-RESPONSIVE TO DEHYDRATION 7, chloroplastic [K19366]
- 105641769: protein EARLY-RESPONSIVE TO DEHYDRATION 7, chloroplastic [K19366]
- ARP2 (105630165): actin-related protein 2 isoform X1 [K17260]
- 105639428: LOW QUALITY PROTEIN: actin-related protein 2 [K17260]
- DIS1 (105644708): actin-related protein 3 [K18584]
- 105645353: actin-related protein 2/3 complex subunit 1A isoform X1 [K05757]
- DIS2 (105636832): actin-related protein 2/3 complex subunit 2A isoform X1 [K05758]
- ARPC2B (105632181): actin-related protein 2/3 complex subunit 2B [K05758]
- ARPC3 (105641266): LOW QUALITY PROTEIN: actin-related protein 2/3 complex subunit 3 [K05756]
- ARPC4 (105639389): actin-related protein 2/3 complex subunit 4 [K05755]
- 105643197: actin-related protein 2/3 complex subunit 5A [K05754]
- CPHSC70-1 (105629667): stromal 70 kDa heat shock-related protein, chloroplastic [K03283]
- 105636278: heat shock 70 kDa protein 1 [K03283]
- 105630293: heat shock cognate 70 kDa protein [K03283]
- 105630294: heat shock 70 kDa protein 5 [K03283]
- 105640140: stromal 70 kDa heat shock-related protein, chloroplastic isoform X1 [K03283]
- 105647756: LOW QUALITY PROTEIN: heat shock cognate 70 kDa protein 2 [K03283]
- 105647772: LOW QUALITY PROTEIN: heat shock cognate 70 kDa protein [K03283]
- 105647790: heat shock cognate 70 kDa protein 2 [K03283]
- 105647830: heat shock 70 kDa protein 4 [K03283]
- CPA (105647498): F-actin-capping protein subunit alpha [K10364]
- 105643883: probable F-actin-capping protein subunit beta [K10365]
- 105649760: vacuolar protein sorting-associated protein 29 isoform X1 [K18467]
- 105637171: vacuolar protein sorting-associated protein 26A [K18466]
- VPS35B (105635314): vacuolar protein sorting-associated protein 35B isoform X2 [K18468]
- 105647115: vacuolar protein sorting-associated protein 35A isoform X1 [K18468]
- AMSH3 (105643506): AMSH-like ubiquitin thioesterase 3 [K11866; EC 3.4.19.12]
- AMSH1 (105650693): AMSH-like ubiquitin thioesterase 1 [K11866; EC 3.4.19.12]
- AMSH2 (105644595): AMSH-like ubiquitin thioesterase 2 [K11866; EC 3.4.19.12]
- 105636560: ras-related protein Rab7 [K07897; EC 3.6.5.2]
- 105634994: ras-related protein Rab7 [K07897; EC 3.6.5.2]
- 105635928: ras-related protein Rab7 [K07897; EC 3.6.5.2]
- 105632154: ras-related protein Rab7 [K07897; EC 3.6.5.2]
- 105637724: ras-related protein Rab7 [K07897; EC 3.6.5.2]
- 105631279: protein ELC-like [K12183]
- 105650217: protein ELC [K12183]
- 105649471: vacuolar protein sorting-associated protein 28 homolog 2 [K12184]
- VPS37-1 (105642308): vacuolar protein-sorting-associated protein 37 homolog 1 [K12185]
- VPS22 (105632933): vacuolar protein sorting-associated protein 22 homolog 1 [K12188]
- 105631106: vacuolar protein sorting-associated protein 36 isoform X1 [K12190]
- VPS25 (105649822): vacuolar protein sorting-associated protein 25 [K12189]
- 105627962: vacuolar protein sorting-associated protein 20 homolog 2 [K12195]
- 105637804: vacuolar protein sorting-associated protein 32 homolog 2 [K12194]
- 105628024: vacuolar protein sorting-associated protein 24 homolog 1 [K12193]
- 105636811: vacuolar protein sorting-associated protein 2 homolog 2 [K12191]
- 105631407: vacuolar protein sorting-associated protein 2 homolog 1 isoform X1 [K12191]
- 105637938: vacuolar protein sorting-associated protein 2 homolog 1 [K12191]
- VPS2.3 (105644515): vacuolar protein sorting-associated protein 2 homolog 3 [K12192]
- 105642715: charged multivesicular body protein 7 isoform X1 [K15053]
- SKD1 (105634549): protein SUPPRESSOR OF K(+) TRANSPORT GROWTH DEFECT 1 [K12196]
- 105636077: protein SUPPRESSOR OF K(+) TRANSPORT GROWTH DEFECT 1 isoform X1 [K12196]
- EXT-LIKE (105633023): protein HOMOLOG OF MAMMALIAN LYST-INTERACTING PROTEIN 5 [K12199]
- 105631503: charged multivesicular body protein 1 [K12197]
- 105645121: vacuolar protein sorting-associated protein 60.2 [K12198]
- 105636899: vacuolar-sorting protein BRO1 [K12200]
- 105645960: maspardin isoform X1 [K19367]
- SNX1 (105634717): sorting nexin 1 [K17917]
- 105637703: ras-related protein RHN1 isoform X1 [K07889]
- EHD1 (105633015): EH domain-containing protein 1 [K12483]
- 105649275: EH domain-containing protein 1 [K12483]
- VPS45 (105629151): vacuolar protein sorting-associated protein 45 homolog [K12479]
- 105636259: ras-related protein RABE1c [K07901]
- 105628216: LOW QUALITY PROTEIN: ras-related protein RABE1c [K07901]
- 105641574: ras-related protein RABE1c [K07901]
- 105634757: ras-related protein RABA4d [K07904]
- RAB11C (105629683): ras-related protein RABA2a [K07904]
- 105629298: ras-related protein RABA5e [K07904]
- 105628673: ras-related protein RABA4c [K07904]
- RABA2D (105629909): ras-related protein Rab2BV [K07904]
- 105646989: ras-related protein Rab2BV [K07904]
- 105641639: ras-related protein Rab11D [K07904]
- RABA3 (105642804): ras-related protein RABA3 [K07904]
- RABA1D (105649699): ras-related protein RABA1d [K07904]
- 105649608: ras-related protein RABA1f isoform X1 [K07904]
- ARK2 (105643103): kinesin-like protein KIN-UB isoform X1 [K10396; EC 5.6.1.3]
- 105636852: probable ADP-ribosylation factor GTPase-activating protein AGD13 [K12486]
- 105631217: probable ADP-ribosylation factor GTPase-activating protein AGD11 isoform X1 [K12486]
- AGD5 (105632810): ADP-ribosylation factor GTPase-activating protein AGD5 [K12486]
- AGD15 (105640775): probable ADP-ribosylation factor GTPase-activating protein AGD15 [K12486]
- 105649474: ADP-ribosylation factor GTPase-activating protein AGD5 isoform X1 [K12486]
- AGD4 (105641411): ADP-ribosylation factor GTPase-activating protein AGD4 isoform X3 [K12489]
- AGD1 (105648723): ADP-ribosylation factor GTPase-activating protein AGD1 [K12489]
- SFC (105647310): ADP-ribosylation factor GTPase-activating protein AGD3 [K12489]
- 105650599: probable ADP-ribosylation factor GTPase-activating protein AGD6 [K12492]
- 105637395: probable ADP-ribosylation factor GTPase-activating protein AGD8 [K12493]
- 105636727: brefeldin A-inhibited guanine nucleotide-exchange protein 1 isoform X1 [K18442]
- 105643106: brefeldin A-inhibited guanine nucleotide-exchange protein 2 [K18442]
- GN (105630489): ARF guanine-nucleotide exchange factor GNOM [K18443]
- 105633077: ARF guanine-nucleotide exchange factor GNOM [K18443]
- GNL2 (105638327): ARF guanine-nucleotide exchange factor GNL2 [K18443]
- 105634209: ADP-ribosylation factor [K07937]
- 105639767: ADP-ribosylation factor 1 [K07937]
- 105647399: ADP-ribosylation factor [K07937]
- 105644607: ADP-ribosylation factor 2 [K07937]
- 105642664: ADP-ribosylation factor [K07937]
- 105649016: ADP-ribosylation factor [K07937]
